Organism: Haloferax mediterranei ATCC 33500. Proteins placed by automatic annotation (unreviewed entries).

Member: GTP cyclohydrolase IV (EC 3.5.4.39). Genes: mptA (C439_13599, I3R734)
  GTP + H2O = 7,8-dihydroneopterin 2',3'-cyclic phosphate + formate + diphosphate + H(+) [RHEA:25860]
Member: beta-ribofuranosylphenol 5'-phosphate synthase (EC 2.4.2.54). Genes: C439_15009 (I3R7W3)
  5-phospho-alpha-D-ribose 1-diphosphate + 4-hydroxybenzoate + H(+) = 4-(beta-D-ribofuranosyl)phenol 5'-phosphate + CO2 + diphosphate [RHEA:48556]

Pathway: 5,6,7,8-tetrahydromethanopterin biosynthesis (cofactor biosynthesis) in Haloferax mediterranei ATCC 33500.
